Pathway: Vitamin B6 metabolism - Acetomicrobium mobile
KEGG pathway amo00750
Organism: Acetomicrobium mobile (Prokaryotes > Bacteria > Synergistota > Acetomicrobium)
Genes are placed on KEGG's reference pathway by orthology. The organism may not use every step.
Class: Metabolism > Metabolism of cofactors and vitamins

Reactions
* D-Ribose 5-phosphate + D-Glyceraldehyde 3-phosphate + L-Glutamine => Pyridoxal phosphate. D-Ribose 5-phosphate + D-Glyceraldehyde 3-phosphate + L-Glutamine <=> Pyridoxal phosphate + L-Glutamate + 3 H2O + Orthophosphate (R10089, EC 4.3.3.6). Catalysed by pyridoxal 5'-phosphate synthase pdxS subunit: Anamo_0231.
* O-Phospho-4-hydroxy-L-threonine => 4-Hydroxy-L-threonine. O-Phospho-4-hydroxy-L-threonine + H2O <=> 4-Hydroxy-L-threonine + Orthophosphate (R05086, EC 4.2.3.1). Catalysed by threonine synthase: Anamo_0413, Anamo_1362.
